Glutathione metabolism in Beauveria brongniartii RCEF 3172

Class: Sulfur metabolism. Proteins placed by automatic annotation (unreviewed entries).

Member: gamma-glutamyltransferase (EC 2.3.2.2); glutathione gamma-glutamate hydrolase (EC 3.4.19.13). Genes: BBO_03103 (A0A162JMX7)
  an N-terminal (5-L-glutamyl)-[peptide] + an alpha-amino acid = 5-L-glutamyl amino acid + an N-terminal L-alpha-aminoacyl-[peptide] [RHEA:23904]
  an S-substituted glutathione + H2O = an S-substituted L-cysteinylglycine + L-glutamate [RHEA:59468]
  glutathione + H2O = L-cysteinylglycine + L-glutamate [RHEA:28807]
Member: glutathione gamma-glutamate hydrolase (EC 3.4.19.13); gamma-glutamyltransferase (EC 2.3.2.2). Genes: BBO_02362 (A0A167HMQ6)
  an S-substituted glutathione + H2O = an S-substituted L-cysteinylglycine + L-glutamate [RHEA:59468]
  an N-terminal (5-L-glutamyl)-[peptide] + an alpha-amino acid = 5-L-glutamyl amino acid + an N-terminal L-alpha-aminoacyl-[peptide] [RHEA:23904]
  glutathione + H2O = L-cysteinylglycine + L-glutamate [RHEA:28807]
